# Lysine biosynthesis - Xanthomonas medicagonis
KEGG pathway xmd00300
Organism: Xanthomonas medicagonis (Prokaryotes > Bacteria > other Gammaproteobacteria > Xanthomonas)
The steps and any description are KEGG's general ones. This genome's genes are matched to them by orthology.
Only part of this genome's gene assignments is listed here.
Class: Metabolism > Amino acid metabolism

Lysine biosynthesis, succinyl-DAP pathway, aspartate => lysine (module M00016, complete in this genome)
Step 1: L-Aspartate => 4-Phospho-L-aspartate. ATP + L-Aspartate <=> ADP + 4-Phospho-L-aspartate (R00480, EC 2.7.2.4). Catalysed by bifunctional aspartokinase / homoserine dehydrogenase 1: thrA (AB3X07_12245); bifunctional diaminopimelate decarboxylase / aspartate kinase: AB3X07_07765.
Step 2: 4-Phospho-L-aspartate => L-Aspartate 4-semialdehyde. L-Aspartate 4-semialdehyde + Orthophosphate + NADP+ <=> 4-Phospho-L-aspartate + NADPH + H+ (R02291, EC 1.2.1.11). Catalysed by aspartate-semialdehyde dehydrogenase: AB3X07_15050.
Step 3: L-Aspartate 4-semialdehyde => (2S,4S)-4-Hydroxy-2,3,4,5-tetrahydrodipicolinate. L-Aspartate 4-semialdehyde + Pyruvate <=> (2S,4S)-4-Hydroxy-2,3,4,5-tetrahydrodipicolinate + H2O (R10147, EC 4.3.3.7). Catalysed by 4-hydroxy-tetrahydrodipicolinate synthase: AB3X07_03625, dapA (AB3X07_12480).
Step 4: (2S,4S)-4-Hydroxy-2,3,4,5-tetrahydrodipicolinate => 2,3,4,5-Tetrahydrodipicolinate. 2,3,4,5-Tetrahydrodipicolinate + NAD+ + H2O <=> (2S,4S)-4-Hydroxy-2,3,4,5-tetrahydrodipicolinate + NADH + H+ (R04198, EC 1.17.1.8). Catalysed by 4-hydroxy-tetrahydrodipicolinate reductase: dapB (AB3X07_12025). Alternatively: 2,3,4,5-Tetrahydrodipicolinate + NADP+ + H2O <=> (2S,4S)-4-Hydroxy-2,3,4,5-tetrahydrodipicolinate + NADPH + H+ (R04199, EC 1.17.1.8). Catalysed by 4-hydroxy-tetrahydrodipicolinate reductase: dapB.
Step 5: 2,3,4,5-Tetrahydrodipicolinate => N-Succinyl-2-L-amino-6-oxoheptanedioate. Succinyl-CoA + 2,3,4,5-Tetrahydrodipicolinate + H2O <=> CoA + N-Succinyl-2-L-amino-6-oxoheptanedioate (R04365, EC 2.3.1.117). Catalysed by 2,3,4,5-tetrahydropyridine-2,6-dicarboxylate N-succinyltransferase: dapD (AB3X07_08610).
Step 6: N-Succinyl-2-L-amino-6-oxoheptanedioate <=> N-Succinyl-LL-2,6-diaminoheptanedioate. N-Succinyl-LL-2,6-diaminoheptanedioate + 2-Oxoglutarate <=> N-Succinyl-2-L-amino-6-oxoheptanedioate + L-Glutamate (R04475, EC 2.6.1.17). Catalysed by acetylornithine/N-succinyldiaminopimelate aminotransferase: AB3X07_05055.
Step 7: N-Succinyl-LL-2,6-diaminoheptanedioate => LL-2,6-Diaminoheptanedioate. N-Succinyl-LL-2,6-diaminoheptanedioate + H2O <=> Succinate + LL-2,6-Diaminoheptanedioate (R02734, EC 3.5.1.18). Catalysed by succinyl-diaminopimelate desuccinylase: dapE (AB3X07_08630).
Step 8: LL-2,6-Diaminoheptanedioate <=> meso-2,6-Diaminoheptanedioate (R02735, EC 5.1.1.7). Catalysed by diaminopimelate epimerase: dapF (AB3X07_03945).
Step 9: meso-2,6-Diaminoheptanedioate => L-Lysine. meso-2,6-Diaminoheptanedioate <=> L-Lysine + CO2 (R00451, EC 4.1.1.20). Catalysed by bifunctional diaminopimelate decarboxylase / aspartate kinase: AB3X07_07765.

Further reactions
  meso-2,6-Diaminoheptanedioate => UDP-N-acetylmuramoyl-L-alanyl-gamma-D-glutamyl-meso-2,6-diaminopimelate. ATP + UDP-N-acetylmuramoyl-L-alanyl-D-glutamate + meso-2,6-Diaminoheptanedioate <=> ADP + Orthophosphate + UDP-N-acetylmuramoyl-L-alanyl-gamma-D-glutamyl-meso-2,6-diaminopimelate (R02788, EC 6.3.2.13). Catalysed by UDP-N-acetylmuramoyl-L-alanyl-D-glutamate--2,6-diaminopimelate ligase: AB3X07_18780.
  UDP-N-acetylmuramoyl-L-alanyl-gamma-D-glutamyl-meso-2,6-diaminopimelate => UDP-N-acetylmuramoyl-L-alanyl-D-glutamyl-6-carboxy-L-lysyl-D-alanyl-D-alanine. ATP + UDP-N-acetylmuramoyl-L-alanyl-gamma-D-glutamyl-meso-2,6-diaminopimelate + D-Alanyl-D-alanine <=> ADP + Orthophosphate + UDP-N-acetylmuramoyl-L-alanyl-D-glutamyl-6-carboxy-L-lysyl-D-alanyl-D-alanine (R04617, EC 6.3.2.10). Catalysed by UDP-N-acetylmuramoyl-tripeptide--D-alanyl-D-alanine ligase: murF (AB3X07_18775).
  L-Homoserine <=> L-Aspartate 4-semialdehyde. L-Homoserine + NAD+ <=> L-Aspartate 4-semialdehyde + NADH + H+ (R01773, EC 1.1.1.3). Catalysed by homoserine dehydrogenase: AB3X07_07165; bifunctional aspartokinase / homoserine dehydrogenase 1: thrA.
  L-Homoserine <=> L-Aspartate 4-semialdehyde. L-Homoserine + NADP+ <=> L-Aspartate 4-semialdehyde + NADPH + H+ (R01775, EC 1.1.1.3). Catalysed by homoserine dehydrogenase: AB3X07_07165; bifunctional aspartokinase / homoserine dehydrogenase 1: thrA.

Modules complete in this genome
  Lysine biosynthesis, succinyl-DAP pathway, aspartate => lysine (M00016)
